L-histidine biosynthesis in Parashewanella curva

Class: Amino-acid biosynthesis. Proteins placed by automatic annotation (unreviewed entries).

Sub-pathway: L-histidine from 5-phospho-alpha-D-ribose 1-diphosphate
Step 1 of 9: ATP phosphoribosyltransferase (EC 2.4.2.17). Genes: hisG (D5018_17480, A0A3L8PSL5)
  1-(5-phospho-beta-D-ribosyl)-ATP + diphosphate = 5-phospho-alpha-D-ribose 1-diphosphate + ATP [RHEA:18473]
Step 3 of 9: phosphoribosyl-AMP cyclohydrolase (EC 3.5.4.19); phosphoribosyl-ATP diphosphatase (EC 3.6.1.31). Genes: hisI (D5018_17445, A0A3L8PSK6)
  1-(5-phospho-beta-D-ribosyl)-5'-AMP + H2O = 1-(5-phospho-beta-D-ribosyl)-5-[(5-phospho-beta-D-ribosylamino)methylideneamino]imidazole-4-carboxamide [RHEA:20049]
  1-(5-phospho-beta-D-ribosyl)-ATP + H2O = 1-(5-phospho-beta-D-ribosyl)-5'-AMP + diphosphate + H(+) [RHEA:22828]
Step 4 of 9: 1-(5-phosphoribosyl)-5-[(5-phosphoribosylamino)methylideneamino]imidazole-4-carboxamide isomerase (EC 5.3.1.16). Genes: hisA (D5018_17455, A0A3L8PWG8)
  1-(5-phospho-beta-D-ribosyl)-5-[(5-phospho-beta-D-ribosylamino)methylideneamino]imidazole-4-carboxamide = 5-[(5-phospho-1-deoxy-D-ribulos-1-ylimino)methylamino]-1-(5-phospho-beta-D-ribosyl)imidazole-4-carboxamide [RHEA:15469]
Step 5 of 9: imidazole glycerol-phosphate synthase (EC 4.3.2.10). Genes: hisF (D5018_17450, A0A3L8PSM2), D5018_06970 (A0A3L8Q0Z5)
  5-[(5-phospho-1-deoxy-D-ribulos-1-ylimino)methylamino]-1-(5-phospho-beta-D-ribosyl)imidazole-4-carboxamide + L-glutamine = D-erythro-1-(imidazol-4-yl)glycerol 3-phosphate + 5-amino-1-(5-phospho-beta-D-ribosyl)imidazole-4-carboxamide + L-glutamate + H(+) [RHEA:24793]
Step 5 of 9: imidazole glycerol-phosphate synthase (EC 4.3.2.10); glutaminase (EC 3.5.1.2). Genes: hisH (D5018_17460, A0A3L8PUZ6), hisH (D5018_06965, A0A3L8Q257)
  5-[(5-phospho-1-deoxy-D-ribulos-1-ylimino)methylamino]-1-(5-phospho-beta-D-ribosyl)imidazole-4-carboxamide + L-glutamine = D-erythro-1-(imidazol-4-yl)glycerol 3-phosphate + 5-amino-1-(5-phospho-beta-D-ribosyl)imidazole-4-carboxamide + L-glutamate + H(+) [RHEA:24793]
  L-glutamine + H2O = L-glutamate + NH4(+) [RHEA:15889]
Step 6 of 9: imidazoleglycerol-phosphate dehydratase (EC 4.2.1.19); histidinol-phosphatase (EC 3.1.3.15). Genes: hisB (D5018_17465, A0A3L8PT27)
  D-erythro-1-(imidazol-4-yl)glycerol 3-phosphate = 3-(imidazol-4-yl)-2-oxopropyl phosphate + H2O [RHEA:11040]
  L-histidinol phosphate + H2O = L-histidinol + phosphate [RHEA:14465]
Step 7 of 9: histidinol-phosphate transaminase (EC 2.6.1.9). Genes: hisC (D5018_17470, A0A3L8PSN5)
  L-histidinol phosphate + 2-oxoglutarate = 3-(imidazol-4-yl)-2-oxopropyl phosphate + L-glutamate [RHEA:23744]
Step 9 of 9: histidinol dehydrogenase (EC 1.1.1.23). Genes: hisD (D5018_17475, A0A3L8PSS1)
  L-histidinol + 2 NAD(+) + H2O = L-histidine + 2 NADH + 3 H(+) [RHEA:20641]
